Organism: Humisphaera borealis. Proteins placed by automatic annotation (unreviewed entries).

Sub-pathway: UDP from UMP (UMPK route)
Step 1 of 1: UMP kinase (EC 2.7.4.22). Genes: pyrH (IPV69_20650, A0A7M2WSZ1)
  UMP + ATP = UDP + ADP [RHEA:24400]

Sub-pathway: CTP from UDP
Step 2 of 2: CTP synthase (glutamine hydrolyzing) (EC 6.3.4.2). Genes: IPV69_23115 (A0A7M2WU75)
  UTP + L-glutamine + ATP + H2O = CTP + L-glutamate + ADP + phosphate + 2 H(+) [RHEA:26426]

Pathway: CTP biosynthesis via de novo pathway (pyrimidine metabolism) in Humisphaera borealis.
